Starch and sucrose metabolism in Paeniclostridium sordellii SSCC32135
Subsystem of AGORA2 Paeniclostridium sordellii SSCC32135, a genome-scale metabolic model of Paeniclostridium sordellii SSCC32135, version 2.01. It holds 4 reactions and 4 genes.
Reactions are grouped by the subsystem they have in other AGORA2 strains.

1. glycogen synthase (ADPGlc), EC 2.4.1.21
   ADP alpha-D-glucoside(2-) → ADP + Glycogen + H+  (cytoplasm)
   Genes: Paeniclostridium_sordellii_SSCC32135__.RAST.CDS.3011

2. glycogen phosphorylase
   Glycogen + phosphate → D-Glucose 1-phosphate  (cytoplasm)
   Genes: Paeniclostridium_sordellii_SSCC32135__.RAST.CDS.3010

3. Alpha-Glucosidase, EC 3.2.1.20
   H2O + Maltose → 2 D-glucose  (cytoplasm)
   Genes: Paeniclostridium_sordellii_SSCC32135__.RAST.CDS.816

4. maltose O-acetyltransferase, EC 2.3.1.79
   Acetyl-CoA + Maltose ⇌ Acetyl-maltose + CoA  (cytoplasm)
   Genes: Paeniclostridium_sordellii_SSCC32135__.RAST.CDS.817